Ligand: TNC
Organism: Canis lupus familiaris

Receptors in cell-cell communication lists:
1. CNTN1: listed by ConnectomeDB2025; inferred from the human pair; PMID 10103110
2. CNTN2: listed by ConnectomeDB2025; inferred from the human pair; PMID 8663515
3. EGFR: listed by ConnectomeDB2025; inferred from the human pair; PMID 11470832
4. FN1 (Fibronectin (Fragment)): listed by ConnectomeDB2025; inferred from the human pair; PMID 11731446
5. ITGA2: listed by ConnectomeDB2025; inferred from the human pair; PMID 9219848
6. ITGA7: listed by ConnectomeDB2025; inferred from the human pair; PMID 14715956
7. ITGA8: listed by ConnectomeDB2025; inferred from the human pair; PMID 7559467
8. ITGA9: listed by ConnectomeDB2025; inferred from the human pair; PMID 29259017
9. ITGAV: listed by ConnectomeDB2025; inferred from the human pair; PMID 7693733, 9219848, 9314546
10. ITGB1: listed by ConnectomeDB2025; inferred from the human pair; PMID 14715956, 29259017, 7693733, 9219848
11. ITGB3: listed by ConnectomeDB2025; inferred from the human pair; PMID 10747940, 7693733, 9314546
12. ITGB6: listed by ConnectomeDB2025; inferred from the human pair; PMID 23958855
13. PTPRB: listed by ConnectomeDB2025; inferred from the human pair; PMID 11313993
14. PTPRZ1: listed by ConnectomeDB2025; inferred from the human pair; PMID 20689858, 37356715
15. TLR4: listed by ConnectomeDB2025; inferred from the human pair; PMID 29150600